S-adenosyl-L-methionine biosynthesis in Ectopseudomonas oleovorans

Class: Amino-acid biosynthesis. Proteins placed by automatic annotation (unreviewed entries).

Sub-pathway: S-adenosyl-L-methionine from L-methionine
Step 1 of 1: methionine adenosyltransferase (EC 2.5.1.6). Genes: metK (DBO86_13745, A0A2T5PLA2)
  L-methionine + ATP + H2O = S-adenosyl-L-methionine + phosphate + diphosphate [RHEA:21080]
